A KEGG organism pathway
Organism: Epilithonimonas vandammei (Prokaryotes > Bacteria > Bacteroidota > Epilithonimonas)
The steps and any description are KEGG's general ones. This genome's genes are matched to them by orthology.
Only part of this genome's gene assignments is listed here.

Reaction sequence 1 (genes listed for only part of it):
1. GTP => Formamidopyrimidine nucleoside triphosphate. GTP + H2O <=> Formamidopyrimidine nucleoside triphosphate (R00428, EC 3.5.4.16). Catalysed by GTP cyclohydrolase IA: folE (EIB75_04340).
2. Formamidopyrimidine nucleoside triphosphate => 2,5-Diaminopyrimidine nucleoside triphosphate. Formamidopyrimidine nucleoside triphosphate + H2O <=> 2,5-Diaminopyrimidine nucleoside triphosphate + Formate (R05046, EC 3.5.4.16). Catalysed by GTP cyclohydrolase IA: folE.
3. 2,5-Diaminopyrimidine nucleoside triphosphate <=> 2,5-Diamino-6-(5'-triphosphoryl-3',4'-trihydroxy-2'-oxopentyl)-amino-4-oxopyrimidine (R05048, EC 3.5.4.16). Catalysed by GTP cyclohydrolase IA: folE.
4. 2,5-Diamino-6-(5'-triphosphoryl-3',4'-trihydroxy-2'-oxopentyl)-amino-4-oxopyrimidine => 7,8-Dihydroneopterin 3'-triphosphate. 7,8-Dihydroneopterin 3'-triphosphate + H2O <=> 2,5-Diamino-6-(5'-triphosphoryl-3',4'-trihydroxy-2'-oxopentyl)-amino-4-oxopyrimidine (R04639, EC 3.5.4.16). Catalysed by GTP cyclohydrolase IA: folE.
5. 7,8-Dihydroneopterin 3'-triphosphate => 6-Pyruvoyltetrahydropterin. 7,8-Dihydroneopterin 3'-triphosphate <=> 6-Pyruvoyltetrahydropterin + Triphosphate (R04286, EC 4.2.3.12). Catalysed by 6-pyruvoyltetrahydropterin/6-carboxytetrahydropterin synthase: EIB75_15660.
6. 6-Pyruvoyltetrahydropterin => Tetrahydrobiopterin. Reaction R08208.

Further reactions:
7,8-Dihydroneopterin => 6-(Hydroxymethyl)-7,8-dihydropterin. 7,8-Dihydroneopterin <=> Glycolaldehyde + 6-(Hydroxymethyl)-7,8-dihydropterin (R03504, EC 4.1.2.25). Catalysed by 7,8-dihydroneopterin aldolase/epimerase/oxygenase: folB (EIB75_03215).
6-(Hydroxymethyl)-7,8-dihydropterin => 6-Hydroxymethyl-7,8-dihydropterin diphosphate. ATP + 6-(Hydroxymethyl)-7,8-dihydropterin <=> AMP + 6-Hydroxymethyl-7,8-dihydropterin diphosphate (R03503, EC 2.7.6.3). Catalysed by 2-amino-4-hydroxy-6-hydroxymethyldihydropteridine diphosphokinase: folK (EIB75_03420).
6-(Hydroxymethyl)-7,8-dihydropterin => Dihydropteroate. 6-(Hydroxymethyl)-7,8-dihydropterin + 4-Aminobenzoate <=> Dihydropteroate + H2O (R03066, EC 2.5.1.15). Catalysed by dihydropteroate synthase: folP (EIB75_08260).
6-Hydroxymethyl-7,8-dihydropterin diphosphate => Dihydropteroate. 6-Hydroxymethyl-7,8-dihydropterin diphosphate + 4-Aminobenzoate <=> Diphosphate + Dihydropteroate (R03067, EC 2.5.1.15). Catalysed by dihydropteroate synthase: folP.
GTP => 2,5-Diamino-6-(5-phospho-D-ribosylamino)pyrimidin-4(3H)-one. GTP + 4 H2O <=> Formate + 2,5-Diamino-6-(5-phospho-D-ribosylamino)pyrimidin-4(3H)-one + 2 Orthophosphate (R00425, EC 3.5.4.25). Catalysed by GTP cyclohydrolase II: ribA (EIB75_09630), ribA (EIB75_13960); 3,4-dihydroxy 2-butanone 4-phosphate synthase / GTP cyclohydrolase II: ribB (EIB75_14120).
7,8-Dihydroneopterin 3'-triphosphate => 6-Carboxy-5,6,7,8-tetrahydropterin. 7,8-Dihydroneopterin 3'-triphosphate + H2O <=> 6-Carboxy-5,6,7,8-tetrahydropterin + Acetaldehyde + Triphosphate (R09959, EC 4.1.2.50). Catalysed by 6-pyruvoyltetrahydropterin/6-carboxytetrahydropterin synthase: EIB75_15660.
GTP => (8S)-3',8-Cyclo-7,8-dihydroguanosine 5'-triphosphate. GTP + S-Adenosyl-L-methionine + Reduced acceptor <=> (8S)-3',8-Cyclo-7,8-dihydroguanosine 5'-triphosphate + 5'-Deoxyadenosine + L-Methionine + Acceptor (R09394, EC 4.1.99.22). Catalysed by GTP 3',8-cyclase: moaA (EIB75_06635).
7,8-Dihydroneopterin => 7,8-Dihydroxanthopterin. 7,8-Dihydroneopterin + Oxygen <=> 7,8-Dihydroxanthopterin + Formate + Glycolaldehyde (R11037, EC 1.13.11.81). Catalysed by 7,8-dihydroneopterin aldolase/epimerase/oxygenase: folB.
7,8-Dihydroneopterin <=> 7,8-Dihydromonapterin (R11073, EC 5.1.99.8). Catalysed by 7,8-dihydroneopterin aldolase/epimerase/oxygenase: folB.
Molybdoenzyme molybdenum cofactor => Guanylyl molybdenum cofactor. Molybdoenzyme molybdenum cofactor + GTP <=> Guanylyl molybdenum cofactor + Diphosphate (R11581, EC 2.7.7.77). Catalysed by molybdenum cofactor guanylyltransferase: EIB75_06655.
Chorismate => 4-Amino-4-deoxychorismate. Chorismate + L-Glutamine <=> 4-Amino-4-deoxychorismate + L-Glutamate (R01716, EC 2.6.1.85). Catalysed by para-aminobenzoate synthetase component I: EIB75_11065.

This pathway is Folate biosynthesis - Epilithonimonas vandammei.
KEGG pathway eva00790
Class: Metabolism > Metabolism of cofactors and vitamins
